# Protein biosynthesis > aminoacyl-tRNA synthetase activities > histidine-tRNA ligase

Organism: Lonicera japonica
Source: MapMan bin assignment (PLAZA 5.0)

Genes assigned to this bin (1):
- Lj9C543T19

Identifier: 17.2.10
Parent bin: Protein biosynthesis > aminoacyl-tRNA synthetase activities
